Pathway: Biosynthesis of unsaturated fatty acids - Chryseobacterium gallinarum
KEGG pathway cgn01040
Organism: Chryseobacterium gallinarum (Prokaryotes > Bacteria > Bacteroidota > Chryseobacterium)
Derived from the reference map by orthology, which does not show that the pathway is active here.
Class: Metabolism > Lipid metabolism

[Reactions]
  Octadecanoyl-[acyl-carrier protein] => Oleoyl-[acyl-carrier protein]. Octadecanoyl-[acyl-carrier protein] + 2 Reduced ferredoxin + Oxygen + 2 H+ <=> Oleoyl-[acyl-carrier protein] + 2 Oxidized ferredoxin + 2 H2O (R03370, EC 1.14.19.2). Catalysed by acyl-[acyl-carrier protein] desaturase: OK18_16795.
